EMBL GEMs Methyloprofundus sedimenti WF1: Reactions with no subsystem
Organism: Methyloprofundus sedimenti WF1
15 reactions and 12 genes.

1. L-alanine dehydrogenase, EC 1.4.1.1
   H+ + NADH + Ammonium + Pyruvate -> L-Alanine + H2O + NAD+  (cytosol)
   Genes: WP_080524233.1

2. Biomass reaction
   0.000215957 10-Formyltetrahydrofolate + 0.497466 L-Alanine + 0.000215957 S-Adenosyl-L-methionine + 0.286451 L-Arginine + 0.233442 L-Asparagine + 0.233442 L-Aspartate + 52.4155 ATP + 0.00504062 Calcium + 0.00504062 Chloride + 0.000557809 CoA + 9.68419e-05 Co2+ + 0.129292 CTP + 0.000686609 Cu2+ + 0.0886878 L-Cysteine + 0.0253397 DATP + 0.0261638 DCTP + 0.0261638 DGTP + 0.0253397 DTTP + 0.000215957 FAD + 0.00650293 Fe2+ + 0.00756142 Fe3+ + 0.254849 L-Glutamine + 0.254849 L-Glutamate + 0.59329 Glycine + 0.208303 GTP + 47.0666 H2O + 0.0917461 L-Histidine + 0.281354 L-Isoleucine + 0.189029 Potassium + 0.436303 L-Leucine + 0.332324 L-Lysine + 0.148832 L-Methionine + 0.00840103 Magnesium + 0.000215957 5,10-Methylenetetrahydrofolate + 0.000669178 Mn2+ + 9.68419e-05 Menaquinol 8 + 0.00177318 NAD+ + 0.000432883 NADP+ + 0.179414 L-Phenylalanine + 0.214074 L-Proline + 0.000215957 Pyridoxal 5'-phosphate + 0.000215957 Riboflavin + 0.208977 L-Serine + 0.004201 Sulfate + 0.000215957 5,6,7,8-Tetrahydrofolate + 0.000215957 Thiamine diphosphate + 0.245675 L-Threonine + 0.0550478 L-Tryptophan + 0.133541 L-Tyrosine + 0.0968419 Undecaprenyl-diphospho-N-acetylmuramoyl-(N-acetylglucosamine)-L-ala-D-glu-meso-2,6-diaminopimeloyl-D-ala-D-ala + 0.139553 UTP + 0.409798 L-Valine + 0.000330231 Zinc -> 52.2462 ADP + 52.2462 H+ + 52.242 Phosphate + 0.749462 Diphosphate  (cytosol)

3. Arsenate reductase (thioredoxin), EC 1.20.4.4
   Arsenate + Reduced thioredoxin -> Arsenite + H2O + Oxidized thioredoxin  (cytosol)
   Genes: WP_080523949.1

4. 4 carboxymuconolactone decarboxylase, EC 4.1.1.44
   4-Carboxymuconolactone -> CO2 + H+ + 5-Oxo-4,5-dihydrofuran-2-acetate  (cytosol)

5. CYSS2, EC 2.5.1.47
   O-Acetyl-L-serine + Thiosulfate -> Acetate + S-Sulfo-L-cysteine  (cytosol)
   Genes: WP_080523393.1

6. SCYSSL
   2 Reduced glutathione + S-Sulfo-L-cysteine <-> L-Cysteine + Oxidized glutathione + H+ + Sulfite  (cytosol)

7. 3 hydroxyacyl CoA dehydratase  3 hydroxydodecanoyl CoA
   (S)-3-Hydroxydodecanoyl-CoA <-> H2O + Trans Dodec 2 enoyl CoA  (cytosol)

8. Flavodoxin reductase (NADPH), EC 1.19.1.1, 1.19.1.
   H+ + NADPH + Flavodoxin (oxidized) - obsolete -> NADP+ + Flavodoxin (reduced) - obsolete  (cytosol)
   Genes: WP_080523745.1 and WP_080523832.1

9. Glutaredoxin reductase, EC 1.8.4.2
   Glutaredoxin (oxidized) + 2 Reduced glutathione -> Glutaredoxin (reduced) + Oxidized glutathione  (cytosol)
   Genes: WP_080523350.1 or WP_080524561.1

10. 3 hydroxyacyl CoA dehydrogenase  acetoacetyl CoA
   Acetoacetyl-CoA + H+ + NADH <-> NAD+ + S 3 Hydroxybutyryl CoA  (cytosol)
   Genes: WP_080523067.1

11. 3 hydroxyacyl CoA dehydratase  3 hydroxybutanoyl CoA
   S 3 Hydroxybutyryl CoA <-> Crotonoyl-CoA + H2O  (cytosol)

12. PPGKr, EC 3.1.3.9
   D-Glucose 6-phosphate + H2O -> D-Glucose + Phosphate  (cytosol)
   Genes: WP_080524566.1

13. Oxygen Independent coproporphyrinogen-III oxidase
   2 S-Adenosyl-L-methionine + Coproporphyrinogen III + 2 NADPH + 2 Ferredoxin (oxidized form 4:2) -> 2 CO2 + 2 5'-Deoxyadenosine + 2 H+ + 2 L-Methionine + 2 NADP+ + Protoporphyrinogen IX + 2 Ferredoxin (reduced form 4:2)  (cytosol)
   Genes: WP_080522009.1

14. Ferredoxin : nadp reductase
   H+ + NADH + 2 NADP+ + Ferredoxin (reduced form 4:2) -> NAD+ + 2 NADPH + Ferredoxin (oxidized form 4:2)  (cytosol)
   Genes: WP_080524000.1

15. Pyruvate synthase
   CoA + Pyruvate + Ferredoxin (oxidized form 4:2) <-> Acetyl-CoA + CO2 + H+ + Ferredoxin (reduced form 4:2)  (cytosol)
   Genes: WP_080523258.1